Neuroactive ligand-receptor interaction - Cyclopterus lumpus (lumpfish)
KEGG pathway clum04080
Organism: Cyclopterus lumpus (lumpfish) (Eukaryotes > Animals > Fishes > other Teleostei)
Projected from a reference pathway through KEGG orthologs, so not all of it need apply to this organism.
Class: Environmental Information Processing > Signaling molecules and interaction

## Interactions and regulation (reference wiring, genes placed by orthology)
  Acetylcholine activates chrm2a group (chrm2a, chrm3a, chrm4b, chrm4a, chrm5a, 117749065 [CHRM1], 117732396 [CHRM2], 117727897 [CHRM5]).
  L-Adrenaline/L-Noradrenaline activates adra1aa group (adra1aa, adra1ab, adra1d, adra2a, adra2b, adra2c, adra2db, adrb1, adrb2a, adrb3a, 117744186 [ADRA2A], 117740647 [ADRA2B], 117728688 [ADRA2C], 117747859 [ADRA2C], 117743255 [ADRB2]).
  Dopamine activates drd1a group (drd1a, drd1b, drd2a, drd2l, drd3, drd4b, drd4a, 117734268 [DRD1]).
  ghrl activates ghsra.
  117727499 [POMC]/117738801 [POMC]/117738881 [POMC] activates mc1r/mc2r/mc4r.
  f2/plg activates f2r group (f2r, f2rl1.2, f2rl2, 117740967 [F2R], 117740051 [F2RL1], 117740849 [F2RL2], si:ch211-132p1.2).
  avp activates avpr1aa group (avpr1aa, avpr2b.1, 117726133 [AVPR1A], 117731290 [AVPR2], 117733214 [AVPR2], 117734068 [AVPR2]).
  Anandamide/2-Arachidonoylglycerol activates cnr1/cnr2/117725196 [CNR1].
  2-Acetyl-1-alkyl-sn-glycero-3-phosphocholine activates ptafr.
  calca group (calca, adma, admb, 117731852 [CALC], 117726390 [IAPP]) activates calcr group (calcr, calcrl2, calcrlb, 117750892 [CALCRL]).
  crhb group (crhb, ucn1, ucn3l, 117746541 [CRH], 117731345 [UCN2_3]) activates crhr1/crhr2.
  Calcitonin activates calcr group.
  lypd6 activates chrna2b group (chrna2b, chrna4b, chrna5, chrna6, chrna9a, chrna10a, chrnb1l, chrnb1, chrnb5a, chrnb2, chrnb3a, chrnb4, chrnd, chrne, chrng, 117743971 [CHRNA1], 117751019 [CHRNA1], 117751198 [CHRNA3], 117737365 [CHRNA6], 117737936 [CHRNA9], 117742942 [CHRNA10], 117737359 [CHRNB2], 117737338 [CHRNB3]).
  N-Acetylaspartylglutamate activates grin1b group (grin1b, grin1a, grin2aa, grin2bb, grin2ba, grin2da, grin2db, grin3a, grin3bb, 117735539 [GRIN2C], 117751615 [GRIN3B]).
  4-Aminobutanoate activates gabra5 group (gabra5, gabra4, gabra6a, gabra1, gabra6b, gabra3, gabrb3, gabrb2a, gabrb1, gabrd, gabrp, gabrzb, gabrb4, 117737339 [GABRA], 117742346 [GABRA], 117742333 [GABRB], 117742582 [GABRB]).
  Acetylcholine activates chrna2b group.
  Serotonin activates htr1d group (htr1d, htr1b, htr1aa, htr1ab, htr1fa, htr2b, htr2cl1, htr2aa, htr4, htr5ab, htr6, htr7c, 117727461 [HTR1], 117727703 [HTR1], 117732966 [HTR2], 117728723 [HTR4], si:dkey-247m21.3, 117744468 [HTR7]).
  Histamine activates hrh1 group (hrh1, hrh2a, hrh2b, 117729140 [HRH3]).
  nmu/nms activates nmur1a group (nmur1a, nmur3, 117744301 [NMUR1], 117746771 [NMUR1]).
  npffl/npvf activates npffr1l2 group (npffr1l2, npffr2a, 117731906 [NPFFR2], 117740589 [NPFFR2]).
  prlh2 activates prlhr2a group (prlhr2a, prlh2r, 117740378 [PRLHR], si:dkey-202l22.3).
  pmch/pmchl activates mchr1b/mchr1a/mchr2b.
  gnrh2/gnrh3 activates 117725110 [GNRHR]/117751281 [GNRHR].
  trh activates trhra/trhr2/117733669 [TRHR].
  gcgb/117746310 [GCG] activates gcgra/gcgrb/117749085 [GCGR].
  gcgb/117746310 [GCG] activates 117739175 [GLP2R].
  ATP/UTP/ADP activates p2rx2 group (p2rx2, p2rx3a, p2rx5, 117738630 [P2RX3], 117741536 [P2RX5], 117736299 [P2RX7]).
  L-Glutamate activates gria1a group (gria1a, gria2b, gria3b, gria3a, gria4a, gria4b, grik1b, grik1a, grik2, grik3, grik4, grik5, grid1a, grid2, grin1b, grin1a, grin2aa, grin2bb, grin2ba, grin2da, grin2db, grin3a, grin3bb, 117742761 [GRIA1], 117730462 [GRIA2], 117727440 [GRIK2], 117739238 [GRIK5], 117748339 [GRID1], 117735539 [GRIN2C], 117751615 [GRIN3B]).
  L-Aspartate activates gria1a group.
  L-Cysteate activates gria1a group.
  L-Homocysteic acid activates gria1a group.
  apela activates aplnr2/aplnra/aplnrb.
  agt activates agtr1b/117737526 [AGTR2].
  apln activates aplnr2/aplnra/aplnrb.
  npy/117745758 [NPY] activates npy8br group (npy8br, npy8ar, npy2r, npy7r, npy2rl, npy4r, gpr83).
  npb/117735354 [NPB] activates npbwr2b.
  cga activates fshr.
  lhb/cga activates lhcgr.
  cga activates tshr/117740850 [TSHR].
  gpha2/gphb5/117747694 [GPHB5] activates tshr/117740850 [TSHR].
  Melatonin activates mtnr1al group (mtnr1al, mtnr1aa, mtnr1bb, 117737349 [MTNR1A]).
  1-Acyl-sn-glycerol 3-phosphate activates lpar4 group (lpar4, lpar5b, lpar1, lpar2b, lpar2a, lpar3, 117733138 [LPAR4]).
  ghrh activates ghrhrl.
  pth2 activates pth1r/pth3r/pth2ra.
  adcyap1b/adcyap1a activates adcyap1r1b/adcyap1r1a.
  Glycine activates glra1 group (glra1, glra2, glrbb, 117741147 [GLRA3], 117733954 [GLRB]).
  beta-Alanine activates glra1 group.
  Taurine activates glra1 group.
  N-Arachidonyldopamine activates trpv1.
  nmbb/grp activates nmbr/117751390 [GRPR].
  kng1 activates 117725177 [BDKRB2]/117725178 [BDKRB2]/117751596 [BDKRB2].
  Bombesin activates nmbr/117751390 [GRPR].
  nts activates ntsr1.
  pdyn group (pdyn, 117727499 [POMC], 117738801 [POMC], 117738881 [POMC], 117746828 [PENK]) activates oprd1a group (oprd1a, oprd1b, oprk1, oprm1, oprl1, 117749568 [OPRK1]).
  Morphine activates oprd1a group.
  Endomorphin-1/Endomorphin-2 activates oprd1a group.
  Prostaglandin E2 activates ptger1c group (ptger1c, ptger1a, ptger2a, ptger3, ptger4a, ptger4b, ptger4c, 117734778 [PTGER1], 117729384 [PTGER4]).
  Sphingosine 1-phosphate/Sphinganine 1-phosphate activates s1pr1 group (s1pr1, s1pr3a, s1pr2, s1pr4, s1pr5a, s1pr5b, 117740659 [S1PR3]).
  Leukotriene B4 activates ltb4r/ltb4r2b.
  vip activates ghrhrb group (ghrhrb, ghrhra, vipr1b, 117746702 [VIPR1]).
  N-Oleoyldopamine activates trpv1.
  Anandamide activates trpv1.
  Porphyrin activates tspo.
  Palmitoylethanolamide activates trpv1.
  c5 activates c5ar1.
  117739072 [CCK] activates cckbrb/117745383 [CCKAR].
  oxt activates oxtrb/oxtra.
  hcrt activates hcrtr2.
  Prostaglandin F2alpha activates ptgfr.
  Prostaglandin I2 activates ptgir.
  Thromboxane A2 activates tbxa2r.
  rln3a group (rln3a, rln3b, rln1, insl5a, insl3) activates rxfp1 group (rxfp1, rxfp2a, rxfp3.2b, rxfp3.3b, rxfp3, 117725167 [RXFP3], 117727713 [RXFP3], 117746969 [RXFP3]).
  L-Glutamate/L-Aspartate/L-Cysteate activates grm1a group (grm1a, grm1b, grm2b, grm2a, grm3, grm4, grm5b, grm5a, grm6b, grm6a, grm7, grm8a, grm8b, 117730858 [GRM4], 117734059 [GRM7]).
  gh1/smtla activates ghra/ghrb/117741105 [GHR].
  Cortisol activates nr3c1/117742946 [NR3C1].
  Triiodothyronine/Thyroxine activates thrb/117734510 [THRA].
  edn3b/117738561 [EDN1]/117731181 [EDN3] activates ednraa/117748091 [EDNRA].
  gal activates galr1b group (galr1b, galr1a, galr2b, 117728196 [GALR1], 117733649 [GALR1], 117732092 [GALR2]).
  tac1 activates tacr1a/tacr1b.
  tac1 activates tacr2.
  tac3a activates tacr3l/tacr3a.
  Adenosine activates adora2aa group (adora2aa, adora2ab, adora2b, 117730998 [ADORA1]).
  ATP/UTP/ADP activates p2ry2.1 group (p2ry2.1, p2ry4, p2ry10, lpar4, lpar5b, p2ry8, p2ry13, 117730596 [P2RY1], si:dkey-6n21.13, 117741572 [P2RY6], 117742542 [LPAR6], 117742543 [LPAR6], si:dkey-3k24.8, 117733138 [LPAR4]).
  Leukotriene C4/Leukotriene D4/Leukotriene E4 activates cysltr1/117748078 [CYSLTR1].
  4-Aminobutanoate activates gabbr1a group (gabbr1a, gabbr2, gpr156, 117745867 [GABBR]).
  117726157 [LEP] activates lepr.
  prl2/prl activates prlra.
  Progesterone activates pgrmc1/pgrmc2.
  Progesterone activates paqr9.
  Progesterone activates pgrmc1/pgrmc2.

## Genes
  f2 (117746509): coagulation factor II (thrombin) [K01313; EC 3.4.21.5]
  plg (117727600): plasminogen [K01315; EC 3.4.21.7]
  kng1 (117729837): kininogen [K03898]
  f2r (117736974): coagulation factor II (thrombin) receptor [K03914]
  117740967: coagulation factor II (thrombin) receptor [K03914]
  117725177: B2 bradykinin receptor-like [K03916]
  117725178: B2 bradykinin receptor-like [K03916]
  117751596: B2 bradykinin receptor-like [K03916]
  117745115: complement C3-like [K03990]
  c5 (117736017): complement component 5 [K03994]
  c5ar1 (117741878): C5a anaphylatoxin chemotactic receptor 1 [K04010]
  117749065: muscarinic acetylcholine receptor M1 [K04129]
  chrm2a (117726256): muscarinic acetylcholine receptor M2 [K04130]
  117732396: muscarinic acetylcholine receptor M2 [K04130]
  chrm3a (117744156): muscarinic acetylcholine receptor M3 [K04131]
  chrm4b (117732818): muscarinic acetylcholine receptor M4 [K04132]
  chrm4a (117744434): muscarinic acetylcholine receptor M4 [K04132]
  chrm5a (117725174): muscarinic acetylcholine receptor M5 [K04133]
  117727897: muscarinic acetylcholine receptor M5 [K04133]
  adra1aa (117736545): adrenergic receptor alpha-1A [K04135]
  adra1ab (117740585): adrenergic receptor alpha-1A [K04135]
  adra1d (117736739): adrenergic receptor alpha-1D [K04137]
  adra2a (117733800): adrenergic receptor alpha-2A [K04138]
  117744186: adrenergic receptor alpha-2A [K04138]
  adra2b (117736434): adrenergic receptor alpha-2B [K04139]
  117740647: adrenergic receptor alpha-2B [K04139]
  117728688: adrenergic receptor alpha-2C [K04140]
  adra2c (117735352): adrenergic receptor alpha-2C [K04140]
  adra2db (117737401): adrenergic receptor alpha-2C [K04140]
  117747859: adrenergic receptor alpha-2C [K04140]
  adrb1 (117748874): adrenergic receptor beta-1 [K04141]
  adrb2a (117738030): adrenergic receptor beta-2 [K04142]
  117743255: adrenergic receptor beta-2 [K04142]
  adrb3a (117736188): adrenergic receptor beta-3 [K04143]
  117734268: dopamine receptor D1 [K04144]
  drd1a (117737585): dopamine receptor D1 [K04144]
  drd1b (117742897): dopamine receptor D1 [K04144]
  drd2a (117741476): dopamine receptor D2 [K04145]
  drd2l (117745358): dopamine receptor D2 [K04145]
  drd3 (117749578): dopamine receptor D3 [K04146]
  drd4b (117725320): dopamine receptor D4 [K04147]
  drd4a (117731945): dopamine receptor D4 [K04147]
  hrh1 (117730744): histamine receptor H1 [K04149]
  hrh2a (117737994): histamine receptor H2 [K04150]
  hrh2b (117742915): histamine receptor H2 [K04150]
  117729140: histamine H3 receptor [K04151]
  htr1d (117725161): 5-hydroxytryptamine receptor 1 [K04153]
  htr1b (117725163): 5-hydroxytryptamine receptor 1 [K04153]
  117727461: 5-hydroxytryptamine receptor 1 [K04153]
  117727703: 5-hydroxytryptamine receptor 1 [K04153]
  htr1aa (117736537): 5-hydroxytryptamine receptor 1 [K04153]
  htr1ab (117740596): 5-hydroxytryptamine receptor 1 [K04153]
  htr1fa (117750701): 5-hydroxytryptamine receptor 1 [K04153]
  htr2b (117729313): 5-hydroxytryptamine receptor 2 [K04157]
  117732966: 5-hydroxytryptamine receptor 2 [K04157]
  htr2cl1 (117748114): 5-hydroxytryptamine receptor 2 [K04157]
  htr2aa (117750613): 5-hydroxytryptamine receptor 2 [K04157]
  117728723: 5-hydroxytryptamine receptor 4 [K04160]
  htr4 (117737551): 5-hydroxytryptamine receptor 4 [K04160]
  si:dkey-247m21.3 (117740558): 5-hydroxytryptamine receptor 4 [K04160]
  htr5ab (117749783): 5-hydroxytryptamine receptor 5 [K04161]
  htr6 (117734087): 5-hydroxytryptamine receptor 6 [K04162]
  htr7c (117736557): 5-hydroxytryptamine receptor 7 [K04163]
  117744468: 5-hydroxytryptamine receptor 7 [K04163]
  agtr1b (117749684): type-1A angiotensin II receptor [K04166]
  117737526: angiotensin II receptor type 2 [K04167]
  nmbr (117727138): neuromedin B receptor [K04168]
  117751390: gastrin-releasing peptide receptor-like [K04169]
  aplnr2 (117731971): apelin receptor [K04174]
  aplnra (117736497): apelin receptor [K04174]
  aplnrb (117740891): apelin receptor [K04174]
  117745383: cholecystokinin receptor-like [K04194]
  cckbrb (117750506): cholecystokinin receptor [K04194]
  ednraa (117738548): endothelin receptor type A [K04197]
  117748091: endothelin receptor type A [K04197]
  mc1r (117748432): melanocortin 1 receptor [K04199]
  mc2r (117727942): melanocortin 2 receptor [K04200]
  mc4r (117749562): melanocortin 4 receptor [K04202]
  npy8br (117736604): neuropeptide Y receptor type 1 [K04204]
  npy8ar (117740210): neuropeptide Y receptor type 1 [K04204]
  npy2r (117735800): neuropeptide Y receptor type 2 [K04205]
  npy7r (117737356): neuropeptide Y receptor type 2 [K04205]
  npy2rl (117748087): neuropeptide Y receptor type 2 [K04205]
  npy4r (117744215): neuropeptide Y receptor type 4 [K04206]
  gpr83 (117736519): G protein-coupled receptor 83 [K04210]
  ntsr1 (117733822): neurotensin receptor 1 [K04211]
  oprd1a (117738989): delta-type opioid receptor [K04213]
  oprd1b (117745856): delta-type opioid receptor [K04213]
  oprk1 (117746090): kappa-type opioid receptor [K04214]
  117749568: kappa-type opioid receptor [K04214]
  oprm1 (117744353): mu-type opioid receptor [K04215]
  oprl1 (117733529): nociceptin receptor [K04216]
  sstr1b (117747786): somatostatin receptor 1 [K04217]
  117735092: somatostatin receptor type 2-like [K04218]
  117749219: somatostatin receptor type 2-like [K04218]
  sstr3a (117734994): somatostatin receptor 3 [K04219]
  tacr1a (117736459): tachykinin receptor 1 [K04222]
  tacr1b (117740685): tachykinin receptor 1 [K04222]
  tacr2 (117726982): tachykinin receptor 2 [K04223]
  tacr3l (117734173): tachykinin receptor 3 [K04224]
  tacr3a (117735547): tachykinin receptor 3 [K04224]
  117726133: arginine vasopressin receptor 1A [K04226]
  avpr1aa (117732286): arginine vasopressin receptor 1A [K04226]
  avpr2b.1 (117730645): arginine vasopressin receptor 2 [K04228]
  117731290: arginine vasopressin receptor 2 [K04228]
  117733214: arginine vasopressin receptor 2 [K04228]
  117734068: arginine vasopressin receptor 2 [K04228]
  oxtrb (117730493): oxytocin receptor [K04229]
  oxtra (117730829): oxytocin receptor [K04229]
  117728196: galanin receptor 1 [K04230]
  galr1b (117728899): galanin receptor 1 [K04230]
  117733649: galanin receptor 1 [K04230]
  galr1a (117739138): galanin receptor 1 [K04230]
  117732092: galanin receptor 2 [K04231]
  galr2b (117735285): galanin receptor 2 [K04231]
  117740051: coagulation factor II (thrombin) receptor-like 1 [K04234]
  f2rl1.2 (117740523): coagulation factor II (thrombin) receptor-like 1 [K04234]
  f2rl2 (117736002): coagulation factor II (thrombin) receptor-like 2 [K04235]
  117740849: coagulation factor II (thrombin) receptor-like 2 [K04235]
  si:ch211-132p1.2 (117737606): coagulation factor II (thrombin) receptor-like 3 [K04236]
  hcrtr2 (117744247): hypocretin (orexin) receptor 2 [K04239]
  npffr1l2 (117736529): neuropeptide FF receptor 1 [K04240]
  fshr (117748512): follicle stimulating hormone receptor [K04247]
  lhcgr (117743963): lutropin-choriogonadotropic hormone receptor [K04248]
  tshr (117727212): thyrotropin receptor [K04249]
  117740850: thyrotropin receptor [K04249]
  117734778: prostaglandin E receptor 1 [K04258]
  ptger1c (117734807): prostaglandin E receptor 1 [K04258]
  ptger1a (117735686): prostaglandin E receptor 1 [K04258]
  ptger2a (117745433): prostaglandin E receptor 2 [K04259]
  ptger3 (117729911): prostaglandin E receptor 3 [K04260]
  117729384: prostaglandin E receptor 4 [K04261]
  ptger4a (117736964): prostaglandin E receptor 4 [K04261]
  ptger4b (117740213): prostaglandin E receptor 4 [K04261]
  ptger4c (117746333): prostaglandin E receptor 4 [K04261]
  ptgfr (117729408): prostaglandin F receptor [K04262]
  ptgir (117741512): prostacyclin receptor [K04263]
  tbxa2r (117729595): thromboxane A2 receptor [K04264]
  117730998: adenosine receptor A1-like [K04265]
  adora2aa (117736861): adenosine receptor A2a [K04266]
  adora2ab (117740548): adenosine receptor A2a [K04266]
  adora2b (117742403): adenosine receptor A2b [K04267]
  p2ry2.1 (117741234): P2Y purinoceptor 2 [K04269]
  117730596: P2Y purinoceptor 1-like [K04270]
  p2ry4 (117738054): P2Y purinoceptor 4 [K04271]
  si:dkey-6n21.13 (117747734): P2Y purinoceptor 4 [K04271]
  117741572: P2Y purinoceptor 6 [K04272]
  117742542: lysophosphatidic acid receptor 6-like [K04273]
  117742543: lysophosphatidic acid receptor 6-like [K04273]
  si:dkey-3k24.8 (117747703): lysophosphatidic acid receptor 6 [K04273]
  p2ry10 (117737753): P2Y purinoceptor 10 [K04274]
  117733138: lysophosphatidic acid receptor 4 [K04275]
  lpar4 (117737437): lysophosphatidic acid receptor 4 [K04275]
  lpar5b (117741634): lysophosphatidic acid receptor 4 [K04275]
  117725196: cannabinoid receptor 1 [K04277]
  cnr1 (117727531): cannabinoid receptor 1 [K04277]
  cnr2 (117745848): cannabinoid receptor 2 [K04278]
  ptafr (117725257): platelet-activating factor receptor [K04279]
  117725110: putative gonadotropin-releasing hormone II receptor [K04280]
  117751281: putative gonadotropin-releasing hormone II receptor [K04280]
  trhra (117728099): thyrotropin-releasing hormone receptor [K04282]
  trhr2 (117732322): thyrotropin-releasing hormone receptor [K04282]
  117733669: thyrotropin-releasing hormone receptor [K04282]
  ghsra (117751122): growth hormone secretagogue receptor [K04284]
  mtnr1al (117737245): melatonin receptor type 1A [K04285]
  117737349: melatonin receptor type 1A [K04285]
  mtnr1aa (117738736): melatonin receptor type 1A [K04285]
  mtnr1bb (117742628): melatonin receptor type 1B [K04286]
  s1pr1 (117729727): sphingosine 1-phosphate receptor 1 [K04288]
  lpar1 (117740882): lysophosphatidic acid receptor 1 [K04289]
  s1pr3a (117730157): sphingosine 1-phosphate receptor 3 [K04290]
  117740659: sphingosine 1-phosphate receptor 3 [K04290]
  lpar2b (117730358): lysophosphatidic acid receptor 2 [K04291]
  lpar2a (117735128): lysophosphatidic acid receptor 2 [K04291]
  s1pr2 (117734595): sphingosine 1-phosphate receptor 2 [K04292]
  s1pr4 (117730082): sphingosine 1-phosphate receptor 4 [K04293]
  lpar3 (117729290): lysophosphatidic acid receptor 3 [K04294]
  s1pr5a (117734460): sphingosine 1-phosphate receptor 5 [K04295]
  s1pr5b (117737531): sphingosine 1-phosphate receptor 5 [K04295]
  ltb4r (117747550): leukotriene B4 receptor 1 [K04296]
  ltb4r2b (117745926): leukotriene B4 receptor 2 [K04297]
  rxfp1 (117737234): relaxin family peptide receptor 1 [K04306]
  rxfp2a (117742724): relaxin family peptide receptor 2 [K04307]
  prlhr2a (117736659): prolactin releasing hormone receptor [K04314]
  117740378: prolactin releasing hormone receptor [K04314]
  si:dkey-202l22.3 (117741615): prolactin releasing hormone receptor [K04314]
  prlh2r (117751585): prolactin releasing hormone receptor [K04314]
  mchr1b (117734620): melanin-concentrating hormone receptor 1 [K04320]
  mchr1a (117739463): melanin-concentrating hormone receptor 1 [K04320]
  cysltr1 (117737481): cysteinyl leukotriene receptor 1 [K04322]
  117748078: cysteinyl leukotriene receptor 1 [K04322]
  calcr (117739171): calcitonin receptor [K04576]
  calcrl2 (117734180): calcitonin receptor-like [K04577]
  calcrlb (117745141): calcitonin receptor-like [K04577]
  117750892: calcitonin receptor-like [K04577]
  crhr1 (117748723): corticotropin releasing hormone receptor 1 [K04578]
  crhr2 (117746402): corticotropin releasing hormone receptor 2 [K04579]
  117739175: glucagon-like peptide 2 receptor [K04582]
  gcgra (117735675): glucagon receptor [K04583]
  gcgrb (117736713): glucagon receptor [K04583]
  117749085: glucagon receptor [K04583]
  ghrhrl (117730158): growth hormone releasing hormone receptor [K04584]
  pth1r (117746401): parathyroid hormone receptor 1 [K04585]
  pth3r (117748841): parathyroid hormone receptor 1 [K04585]
  pth2ra (117750610): parathyroid hormone receptor 2 [K04586]
  adcyap1r1b (117729587): pituitary adenylate cyclase-activating polypeptide type I receptor [K04587]
  adcyap1r1a (117746483): pituitary adenylate cyclase-activating polypeptide type I receptor [K04587]
  117744502: secretin receptor [K04588]
  ghrhrb (117729793): vasoactive intestinal peptide receptor 1 [K04589]
  ghrhra (117746334): vasoactive intestinal peptide receptor 1 [K04589]
  117746702: vasoactive intestinal peptide receptor 1 [K04589]
  vipr1b (117749545): vasoactive intestinal peptide receptor 1 [K04589]
  grm1a (117727397): metabotropic glutamate receptor 1 [K04603]
  grm1b (117751091): LOW QUALITY PROTEIN: metabotropic glutamate receptor 1b [K04603]
  grm5b (117741347): metabotropic glutamate receptor 5 [K04604]
  grm5a (117742654): metabotropic glutamate receptor 5 [K04604]
  grm2b (117730514): metabotropic glutamate receptor 2 [K04605]
  grm2a (117730938): metabotropic glutamate receptor 2 [K04605]
  grm3 (117732769): metabotropic glutamate receptor 3 [K04606]
  117730858: metabotropic glutamate receptor 4 [K04607]
  grm4 (117733876): metabotropic glutamate receptor 4 [K04607]
  grm6b (117730755): glutamate receptor, metabotropic 6b isoform X1 [K04608]
  grm6a (117734078): glutamate receptor, metabotropic 6a [K04608]
  grm7 (117730698): metabotropic glutamate receptor 7 [K04609]
  117734059: metabotropic glutamate receptor 7-like [K04609]
  grm8a (117726035): glutamate receptor, metabotropic 8a isoform X1 [K04610]
  grm8b (117731862): glutamate receptor, metabotropic 8b [K04610]
  gabbr1a (117728294): gamma-aminobutyric acid type B receptor [K04615]
  gabbr2 (117739234): gamma-aminobutyric acid type B receptor [K04615]
  117745867: gamma-aminobutyric acid type B receptor [K04615]
  gpr156 (117749992): gamma-aminobutyric acid type B receptor-like [K04617]
  117743971: acetylcholine receptor subunit alpha [K04803]
  117751019: acetylcholine receptor subunit alpha-like [K04803]
  chrna2b (117727329): nicotinic acetylcholine receptor alpha-2 [K04804]
  117751198: nicotinic acetylcholine receptor alpha-3 [K04805]
  chrna4b (117733412): nicotinic acetylcholine receptor alpha-4 [K04806]
  chrna5 (117748178): nicotinic acetylcholine receptor alpha-5 [K04807]
  chrna6 (117731950): nicotinic acetylcholine receptor alpha-6 [K04808]
  117737365: nicotinic acetylcholine receptor alpha-6 [K04808]
  chrna9a (117735060): nicotinic acetylcholine receptor alpha-9 [K04810]
  117737936: nicotinic acetylcholine receptor alpha-9 [K04810]
  chrna10a (117741625): nicotinic acetylcholine receptor alpha-10 [K04811]
  117742942: nicotinic acetylcholine receptor alpha-10 [K04811]
  chrnb1l (117747759): nicotinic acetylcholine receptor beta-1 [K04812]
  chrnb1 (117747830): nicotinic acetylcholine receptor beta-1 [K04812]
  chrnb5a (117731495): nicotinic acetylcholine receptor beta-2 [K04813]
  117737359: nicotinic acetylcholine receptor beta-2 [K04813]
  chrnb2 (117745205): nicotinic acetylcholine receptor beta-2 [K04813]
  chrnb3a (117731392): nicotinic acetylcholine receptor beta-3 [K04814]
  117737338: nicotinic acetylcholine receptor beta-3 [K04814]
  chrnb4 (117750817): nicotinic acetylcholine receptor beta-4 [K04815]
  chrnd (117749658): nicotinic acetylcholine receptor delta [K04816]
  chrne (117742736): nicotinic acetylcholine receptor epsilon [K04817]
  chrng (117746686): nicotinic acetylcholine receptor gamma [K04818]
  nmur1a (117729869): neuromedin U receptor 1 [K05052]
  nmur3 (117731193): neuromedin U receptor 1 [K05052]
  117744301: neuromedin U receptor 1 [K05052]
  117746771: neuromedin U receptor 1 [K05052]
  mchr2b (117737922): melanin-concentrating hormone receptor 2 [K05054]
  lepr (117729371): leptin receptor isoform X1 [K05062]
  ghra (117736215): growth hormone receptor [K05080]
  ghrb (117740885): growth hormone receptor [K05080]
  117741105: growth hormone receptor [K05080]
  prlra (117740349): prolactin receptor [K05081]
  gabra5 (117729951): gamma-aminobutyric acid receptor subunit alpha [K05175]
  gabra4 (117737333): gamma-aminobutyric acid receptor subunit alpha [K05175]
  117737339: gamma-aminobutyric acid receptor subunit alpha [K05175]
  gabra6a (117737927): gamma-aminobutyric acid receptor subunit alpha [K05175]
  117742346: gamma-aminobutyric acid receptor subunit alpha [K05175]
  gabra1 (117742413): gamma-aminobutyric acid receptor subunit alpha [K05175]
  gabra6b (117742553): gamma-aminobutyric acid receptor subunit alpha [K05175]
  gabra3 (117742583): gamma-aminobutyric acid receptor subunit alpha [K05175]
  gabrb3 (117730001): gamma-aminobutyric acid receptor subunit beta [K05181]
  gabrb2a (117737292): gamma-aminobutyric acid receptor subunit beta [K05181]
  117742333: gamma-aminobutyric acid receptor subunit beta [K05181]
  117742582: gamma-aminobutyric acid receptor subunit beta [K05181]
  gabrb1 (117751491): gamma-aminobutyric acid receptor subunit beta [K05181]
  gabrd (117733478): gamma-aminobutyric acid receptor subunit delta [K05184]
  gabrp (117737474): gamma-aminobutyric acid receptor subunit pi [K05189]
  gabrzb (117744059): gamma-aminobutyric acid receptor subunit pi [K05189]
  gabrb4 (117742587): gamma-aminobutyric acid receptor subunit theta [K05192]
  glra1 (117737247): glycine receptor subunit alphaZ1 [K05193]
  glra2 (117750449): glycine receptor alpha-2 [K05194]
  117741147: glycine receptor alpha-3 [K05195]
  117733954: glycine receptor subunit beta-like [K05196]
  glrbb (117737566): glycine receptor, beta b [K05196]
  gria1a (117737419): glutamate receptor 1 [K05197]
  117742761: glutamate receptor 1 [K05197]
  117730462: glutamate receptor 2 [K05198]
  gria2b (117737285): glutamate receptor 2 [K05198]
  gria3b (117737711): glutamate receptor 3 [K05199]
  gria3a (117742515): glutamate receptor 3 [K05199]
  gria4a (117741223): glutamate receptor 4 [K05200]
  gria4b (117742452): glutamate receptor 4 [K05200]
  grik1b (117741291): glutamate receptor, ionotropic kainate 1 [K05201]
  grik1a (117742341): glutamate receptor, ionotropic kainate 1 [K05201]
  117727440: glutamate receptor, ionotropic kainate 2 [K05202]
  grik2 (117728054): glutamate receptor, ionotropic kainate 2 [K05202]
  grik3 (117745823): glutamate receptor, ionotropic kainate 3 [K05203]
  grik4 (117741337): glutamate receptor, ionotropic kainate 4 [K05204]
  117739238: glutamate receptor, ionotropic kainate 5 [K05205]
  grik5 (117745198): glutamate receptor, ionotropic kainate 5 [K05205]
  grid1a (117744126): glutamate receptor delta-1 subunit [K05206]
  117748339: glutamate receptor delta-1 subunit [K05206]
  grid2 (117736539): glutamate receptor delta-2 subunit [K05207]
  grin1b (117736913): glutamate receptor ionotropic, NMDA 1 [K05208]
  grin1a (117740394): glutamate receptor ionotropic, NMDA 1 [K05208]
  grin2aa (117734983): glutamate receptor ionotropic, NMDA 2A [K05209]
  grin2bb (117732215): glutamate receptor ionotropic, NMDA 2B [K05210]
  grin2ba (117735022): glutamate receptor ionotropic, NMDA 2B [K05210]
  117735539: LOW QUALITY PROTEIN: glutamate receptor ionotropic, NMDA 2C-like [K05211]
  grin2da (117739215): glutamate receptor ionotropic, NMDA 2D [K05212]
  grin2db (117745807): glutamate receptor ionotropic, NMDA 2D [K05212]
  grin3a (117740732): glutamate receptor ionotropic, NMDA 3A [K05213]
  grin3bb (117729671): glutamate receptor ionotropic, NMDA 3B [K05214]
  117751615: glutamate receptor ionotropic, NMDA 3B [K05214]
  p2rx2 (117736581): P2X purinoceptor 2 [K05216]
  p2rx3a (117737692): P2X purinoceptor 3 [K05217]
  117738630: P2X purinoceptor 3 [K05217]
  117741536: P2X purinoceptor 5 [K05219]
  p2rx5 (117743213): P2X purinoceptor 5 [K05219]
  117736299: P2X purinoceptor 7 [K05220]
  trpv1 (117742732): transient receptor potential cation channel subfamily V member 1 [K05222]
  nmbb (117728655): neuromedin B [K05223]
  grp (117740708): gastrin-releasing peptide [K05224]
  apln (117737587): apelin [K05225]
  117739072: cholecystokinin-like [K05226]
  117731181: endothelin-3 [K05227]
  edn3b (117733643): endothelin-3 [K05227]
  117727499: pro-opiomelanocortin-like [K05228]
  117738801: pro-opiomelanocortin-like [K05228]
  117738881: pro-opiomelanocortin-like [K05228]
  pmch (117726525): pro-melanin-concentrating hormone [K05229]
  pmchl (117740654): pro-melanin-concentrating hormone [K05229]
  npy (117739584): pro-neuropeptide Y isoform X1 [K05232]
  117745758: peptide YY-like [K05232]
  nts (117732863): neurotensin [K05235]
  tac1 (117738845): tachykinin 1 [K05239]
  tac3a (117733845): tachykinin 3 [K05240]
  avp (117736753): arginine vasopressin [K05242]
  oxt (117736752): oxytocin-neurophysin 1 [K05243]
  gal (117732542): galanin [K05244]
  hcrt (117734797): hypocretin (orexin) neuropeptide [K05246]
  npffl (117731321): neuropeptide FF-amide peptide [K05247]
  117733298: urotensin 2 [K05248]
  nmu (117729722): neuromedin U [K05249]
  gnrh2 (117730732): gonadotropin-releasing hormone [K05252]
  gnrh3 (117744050): gonadotropin-releasing hormone [K05252]
  trh (117733987): thyrotropin-releasing hormone [K05253]
  ghrl (117730472): ghrelin [K05254]
  117746541: corticotropin-releasing hormone [K05256]
  crhb (117749637): corticotropin-releasing hormone [K05256]
  ucn3l (117726376): urocortin 2/3 [K05257]
  117731345: urocortin 2/3 [K05257]
  117746310: glucagon [K05259]
  gcgb (117750153): glucagon [K05259]
  ghrh (117730554): growth hormone-releasing hormone [K05260]
  adcyap1b (117746587): pituitary adenylate cyclase-activating polypeptide [K05262]
  adcyap1a (117749599): pituitary adenylate cyclase-activating polypeptide [K05262]
  vip (117743796): vasoactive intestinal peptide [K05264]
  117734776: motilin receptor [K05266]
  mlnr (117741406): motilin receptor [K05266]
  117735354: preproneuropeptide B [K05267]
  npb (117737594): preproneuropeptide B [K05267]
  prlh2 (117749912): prolactin-releasing peptide [K05269]
  117726157: leptin-B-like isoform X1 [K05424]
  gh1 (117734622): growth hormone [K05438]
  smtla (117741421): growth hormone [K05438]
  prl2 (117726355): prolactin [K05439]
  prl (117735008): prolactin [K05439]
  117734510: thyroid hormone receptor alpha isoform X1 [K05547]
  tspo (117730751): translocator protein [K05770]
  nr3c1 (117737308): LOW QUALITY PROTEIN: glucocorticoid receptor [K05771]
  117742946: glucocorticoid receptor-like isoform X1 [K05771]
  117726390: islet amyloid polypeptide [K08039]
  thrb (117738870): thyroid hormone receptor beta isoform X1 [K08362]
  kiss1rb (117736806): KISS1 receptor [K08374]
  kiss1ra (117746400): KISS1 receptor [K08374]
  117731906: neuropeptide FF receptor 2 [K08375]
  npffr2a (117736540): neuropeptide FF receptor 2 [K08375]
  117740589: neuropeptide FF receptor 2 [K08375]
  npbwr2b (117733813): neuropeptides B/W receptor 2 [K08377]
  p2ry8 (117750996): P2Y purinoceptor 8 [K08386]
  p2ry13 (117741346): P2Y purinoceptor 13 [K08388]
  117725167: relaxin family peptide receptor 3 [K08397]
  117727713: relaxin family peptide receptor 3 [K08397]
  rxfp3.2b (117729873): relaxin family peptide receptor 3 [K08397]
  rxfp3.3b (117732602): relaxin family peptide receptor 3 [K08397]
  rxfp3 (117740673): relaxin family peptide receptor 3 [K08397]
  117746969: relaxin family peptide receptor 3 [K08397]
  lhb (117743696): lutropin subunit beta [K08521]
  cga (117751466): glycoprotein hormones alpha chain [K08522]
  agt (117744132): angiotensinogen [K09821]
  calca (117725683): calcitonin [K12332]
  117731852: calcitonin [K12332]
  adma (117726187): adrenomedullin [K12333]
  admb (117731856): adrenomedullin [K12333]
  pdyn (117733904): proenkephalin-B [K15840]
  117738561: endothelin-1-like [K16366]
  pgrmc1 (117742482): membrane-associated progesterone receptor component [K17278]
  pgrmc2 (117751212): membrane-associated progesterone receptor component [K17278]
  117746828: proenkephalin-A-like [K18832]
  rln3a (117734469): relaxin 3 [K22000]
  rln3b (117734830): relaxin 3 [K22000]
  rln1 (117740132): relaxin 3 [K22000]
  insl5a (117729792): insulin-like 5 [K22001]
  insl3 (117746965): insulin-like 5 [K22001]
  ucn1 (117727234): urocortin [K23142]
  pth2 (117725369): tuberoinfundibular peptide of 39 residues [K23143]
  uts2d (117729928): urotensin-2B [K24267]
  apela (117737182): apelin receptor early endogenous ligand [K25355]
  lypd6 (117740381): Ly-6/uPAR domain-containing protein 6 [K25367]
  gpha2 (117748156): glycoprotein hormone alpha-2 [K25483]
  117747694: glycoprotein hormone beta-5 [K25484]
  gphb5 (117751217): glycoprotein hormone beta-5 [K25484]
  nms (117750464): neuromedin S [K25690]
  npvf (117739468): pro-FMRFamide-related neuropeptide VF [K25692]
  paqr9 (117747437): membrane progestin receptor epsilon [K26170]
  117731507: opioid growth factor receptor [K27951]
  ogfr (117733956): opioid growth factor receptor [K27951]
  ogfrl1 (117744383): opioid growth factor receptor [K27951]
